MapMan bin: Photosynthesis > photophosphorylation > photosystem II > assembly > psbA-translation activator (HCF173)
Species: Digitaria exilis
Database: MapMan bin assignment (PLAZA 5.0)
Identifier: 1.1.1.3.19
Parent bin: Photosynthesis > photophosphorylation > photosystem II > assembly

Genes assigned to this bin (4):
- Dexi4B01G0022310
- Dexi1A01G0003490
- Dexi4A01G0022840
- Dexi1B01G0003530
